A KEGG organism pathway
Organism: Bacillus freudenreichii (Prokaryotes > Bacteria > Bacilli > Bacillus)
Genes are placed on KEGG's reference pathway by orthology. The organism may not use every step.

[Reactions]
  3-Fluorocatechol => 2-Fluoro-cis,cis-muconate. 3-Fluorocatechol + Oxygen <=> 2-Fluoro-cis,cis-muconate (R08114, EC 1.13.11.1). Catalysed by catechol 1,2-dioxygenase: clcA_1 (NCTC4823_00583), clcA_2 (NCTC4823_00646), clcA_3 (NCTC4823_00808).
  4-Fluorocatechol => 3-Fluoro-cis,cis-muconate. 4-Fluorocatechol + Oxygen <=> 3-Fluoro-cis,cis-muconate (R08115, EC 1.13.11.1). Catalysed by catechol 1,2-dioxygenase: clcA_1, clcA_2, clcA_3.
  3-Fluoro-cis,cis-muconate <=> 4-Fluoromuconolactone (R08116, EC 5.5.1.1). Catalysed by muconate cycloisomerase: catB_1 (NCTC4823_00584), ykfB_1 (NCTC4823_00647), catB_2 (NCTC4823_00807).

This pathway is Fluorobenzoate degradation - Bacillus freudenreichii.
KEGG pathway bfd00364
Class: Metabolism > Xenobiotics biodegradation and metabolism
